A KEGG organism pathway
Organism: Nocardioidaceae bacterium TYQ2 (Prokaryotes > Bacteria > Actinomycetota > unclassified Nocardioidaceae)
Projected from a reference pathway through KEGG orthologs, so not all of it need apply to this organism.

Reaction sequence 1
Step 1: Pyruvate + Thiamin diphosphate => 2-(alpha-Hydroxyethyl)thiamine diphosphate. Pyruvate + Thiamin diphosphate <=> 2-(alpha-Hydroxyethyl)thiamine diphosphate + CO2 (R00014, EC 1.2.4.1). Catalysed by pyruvate dehydrogenase E1 component: aceE (KLP28_03205).
Step 2: 2-(alpha-Hydroxyethyl)thiamine diphosphate + Enzyme N6-(lipoyl)lysine <=> [Dihydrolipoyllysine-residue acetyltransferase] S-acetyldihydrolipoyllysine + Thiamin diphosphate (R03270, EC 1.2.4.1). Catalysed by pyruvate dehydrogenase E1 component: aceE.
Step 3: [Dihydrolipoyllysine-residue acetyltransferase] S-acetyldihydrolipoyllysine <=> Acetyl-CoA + Enzyme N6-(dihydrolipoyl)lysine. Acetyl-CoA + Enzyme N6-(dihydrolipoyl)lysine <=> CoA + [Dihydrolipoyllysine-residue acetyltransferase] S-acetyldihydrolipoyllysine (R02569, EC 2.3.1.12). Catalysed by pyruvate dehydrogenase E2 component (dihydrolipoyllysine-residue acetyltransferase): sucB (KLP28_02705).
  Alternative to steps 1-3: Pyruvate => Acetyl-CoA. Pyruvate + CoA + NAD+ <=> Acetyl-CoA + CO2 + NADH + H+ (R00209, EC 1.2.1.104). Catalysed by pyruvate dehydrogenase E1 component: aceE; dihydrolipoyl dehydrogenase: lpdA (KLP28_02710); pyruvate dehydrogenase E2 component (dihydrolipoyllysine-residue acetyltransferase): sucB. Alternatively: 2 Reduced ferredoxin + Acetyl-CoA + CO2 + 2 H+ <=> 2 Oxidized ferredoxin + Pyruvate + CoA (R01196, EC 1.2.7.11). Catalysed by 2-oxoglutarate/2-oxoacid ferredoxin oxidoreductase subunit alpha: KLP28_04485; 2-oxoglutarate/2-oxoacid ferredoxin oxidoreductase subunit beta: KLP28_04490.
Step 4: Enzyme N6-(dihydrolipoyl)lysine <=> Enzyme N6-(lipoyl)lysine. Enzyme N6-(dihydrolipoyl)lysine + NAD+ <=> Enzyme N6-(lipoyl)lysine + NADH + H+ (R07618, EC 1.8.1.4). Catalysed by dihydrolipoyl dehydrogenase: lpdA.

Reaction sequence 2
Step 1: Phosphoenolpyruvate + CO2 => Oxaloacetate. Orthophosphate + Oxaloacetate <=> H2O + Phosphoenolpyruvate + CO2 (R00345, EC 4.1.1.31). Catalysed by phosphoenolpyruvate carboxylase: ppc (KLP28_11785).
Step 2: Oxaloacetate <=> (S)-Malate. (S)-Malate + NAD+ <=> Oxaloacetate + NADH + H+ (R00342, EC 1.1.1.37). Catalysed by malate dehydrogenase: KLP28_04220.

Further reactions
  Pyruvate <=> Phosphoenolpyruvate. ATP + Pyruvate + H2O <=> AMP + Phosphoenolpyruvate + Orthophosphate (R00199, EC 2.7.9.2). Catalysed by pyruvate, water dikinase: ppsA (KLP28_11325).
  Phosphoenolpyruvate => Pyruvate. ATP + Pyruvate <=> ADP + Phosphoenolpyruvate (R00200, EC 2.7.1.40). Catalysed by pyruvate kinase: pyk (KLP28_01915).
  Acetyl phosphate => Acetate. Acetyl phosphate + H2O <=> Acetate + Orthophosphate (R00317, EC 3.6.1.7). Catalysed by acylphosphatase: KLP28_03060, KLP28_03065.
  Acetate <=> Acetyl adenylate. ATP + Acetate <=> Diphosphate + Acetyl adenylate (R00316, EC 6.2.1.1). Catalysed by acetyl-CoA synthetase: acs (KLP28_08505).
  Acetyl adenylate <=> Acetyl-CoA. Acetyl adenylate + CoA <=> AMP + Acetyl-CoA (R00236, EC 6.2.1.1). Catalysed by acetyl-CoA synthetase: acs.
  Acetyl-CoA => Acetoacetyl-CoA. 2 Acetyl-CoA <=> CoA + Acetoacetyl-CoA (R00238, EC 2.3.1.9). Catalysed by acetyl-CoA C-acetyltransferase: KLP28_03980, KLP28_06195, KLP28_13340, KLP28_14840, KLP28_15290.
  (S)-Malate <=> Pyruvate. (S)-Malate + NAD+ <=> Pyruvate + CO2 + NADH + H+ (R00214, EC 1.1.1.38). Catalysed by malate dehydrogenase (oxaloacetate-decarboxylating): KLP28_14575, KLP28_16285.
  Acetyl-CoA => Malonyl-CoA. ATP + Acetyl-CoA + HCO3- <=> ADP + Orthophosphate + Malonyl-CoA (R00742, EC 6.4.1.2). Catalysed by acetyl-CoA/propionyl-CoA/long-chain acyl-CoA carboxylase, biotin carboxylase, biotin carboxyl carrier protein: KLP28_06425, KLP28_10240.
  Acetyl-CoA => alpha-Isopropylmalate. alpha-Isopropylmalate + CoA <=> Acetyl-CoA + 3-Methyl-2-oxobutanoic acid + H2O (R01213, EC 2.3.3.13). Catalysed by 2-isopropylmalate synthase: cimA (KLP28_01435), leuA (KLP28_03455).
  Phosphoenolpyruvate => Pyruvate. Nucleoside triphosphate + Pyruvate <=> NDP + Phosphoenolpyruvate (R02320, EC 2.7.1.40). Catalysed by pyruvate kinase: pyk.
  Oxaloacetate <=> Phosphoenolpyruvate. GTP + Oxaloacetate <=> GDP + Phosphoenolpyruvate + CO2 (R00431, EC 4.1.1.32). Catalysed by phosphoenolpyruvate carboxykinase (GTP): KLP28_07200.
  Oxaloacetate <=> Phosphoenolpyruvate. ITP + Oxaloacetate <=> IDP + Phosphoenolpyruvate + CO2 (R00726, EC 4.1.1.32). Catalysed by phosphoenolpyruvate carboxykinase (GTP): KLP28_07200.
  (S)-Malate <=> Fumarate. (S)-Malate <=> Fumarate + H2O (R01082, EC 4.2.1.2). Catalysed by fumarate hydratase, class I: KLP28_11920; fumarate hydratase, class II: KLP28_11905.
  Ethanol <=> Acetaldehyde. Ethanol + NADP+ <=> Acetaldehyde + NADPH + H+ (R00746, EC 1.1.1.2). Catalysed by alcohol dehydrogenase (NADP+): KLP28_11810.
  Ethanol <=> Acetaldehyde. Ethanol + NAD+ <=> Acetaldehyde + NADH + H+ (R00754, EC 1.1.1.1). Catalysed by alcohol dehydrogenase: KLP28_16505.
  (R)-S-Lactoylglutathione => (R)-Lactate. (R)-S-Lactoylglutathione + H2O <=> Glutathione + (R)-Lactate (R01736, EC 3.1.2.6). Catalysed by hydroxyacylglutathione hydrolase: KLP28_00270.

This pathway is Pyruvate metabolism - Nocardioidaceae bacterium TYQ2.
KEGG pathway nbt00620
Class: Metabolism > Carbohydrate metabolism

Modules complete in this genome
  CAM (Crassulacean acid metabolism), dark (M00168)
  Pyruvate oxidation, pyruvate => acetyl-CoA (M00307)
